Apoptosis
Pan troglodytes pathway, WikiPathways WP254
This pathway was inferred from Homo sapiens pathway WP254.gpml (WP254_r140926) with a 94.0% conversion rate.
Classified as: regulatory pathway; cell death pathway; apoptotic cell death pathway

Apoptosis is a distinct form of cell death that is functionally and morphologically different from necrosis. Nuclear chromatin condensation, cytoplasmic shrinking, dilated endoplasmic reticulum, and membrane blebbing characterize apoptosis in general. Mitochondria remain morphologically unchanged. In 1972 Kerr et al introduced the concept of apoptosis as a distinct form of "cell-death", and the mechanisms of various apoptotic pathways are still being revealed today.  

Proteins on this pathway have targeted assays available via the CPTAC Assay Portal.

How the pathway is wired:
- FASLG leads to FAS
- FAS leads to CASP8
- CASP8 leads to BID
- CASP8 leads to CASP3
- CASP8 leads to CASP7
- CASP8 leads to CASP2
- BID leads to (DIABLO, CYCS)
- CFLAR inhibits (RIPK1, TRADD, FADD)
- (RIPK1, TRADD, FADD) leads to CASP10
- (RIPK1, TRADD, FADD) leads to CASP8
- CASP10 leads to CASP6 (dashed line)
- LTA leads to TNFRSF21:TNFRSF1B:TNFRSF25:TRADD:TNFRSF10B:TNFRSF1A complex
- TNFRSF21:TNFRSF1B:TNFRSF25:TRADD:TNFRSF10B:TNFRSF1A complex leads to (RIPK1, TRADD, FADD) (stimulated by (TNFRSF1A, CRADD))
- TNFRSF21:TNFRSF1B:TNFRSF25:TRADD:TNFRSF10B:TNFRSF1A complex leads to (TRAF3, TRAF1, TRAF2)
- TNFRSF21:TNFRSF1B:TNFRSF25:TRADD:TNFRSF10B:TNFRSF1A complex leads to RIPK1
- (TRAF3, TRAF1, TRAF2) leads to MAP3K1
- MAP3K1 leads to MAP2K4
- MAP2K4 leads to MAPK10
- MAPK10 leads to JUN
- RIPK1 leads to (RELA, NFKB1)
- (RELA, NFKB1) leads to Apoptosis
- (RELA, NFKB1) inhibits Apoptosis
- TNFSF10 leads to TNFRSF21:TNFRSF1B:TNFRSF25:TRADD:TNFRSF10B:TNFRSF1A complex
- TNF leads to TNFRSF21:TNFRSF1B:TNFRSF25:TRADD:TNFRSF10B:TNFRSF1A complex
- GZMB (GZMH) leads to CASP3 (stimulated by PRF1)
- CASP4 leads to CASP3
- SCAF11 leads to CASP1 (dashed line)
- SCAF11 leads to CASP3
- CASP1 leads to CASP3
- IGF1R leads to PIK3R1
- PIK3R1 leads to AKT1
- AKT1 leads to BAD
- BAK1 inhibits (BCL2L2, BCL2, BCL2L1, MCL1)
- (BCL2L2, BCL2, BCL2L1, MCL1) inhibits (DIABLO, CYCS)
- BCL2L11 leads to (DIABLO, CYCS)
- ptr-mir-29a (MIR29A) inhibits PIK3R1 (PMID 19079265)
- (BIRC2, BIRC3) -- (TRAF3, TRAF1, TRAF2)
- (BIRC2, BIRC3) -- Casp
- BNIP3L leads to (DIABLO, CYCS)
- BAD leads to (DIABLO, CYCS)
- HRK leads to (DIABLO, CYCS)
- (CHUK, IKBKB, IKBKG) leads to (NFKB1, RELA, NFKBIB, NFKBIE, NFKBIA)
- (NFKB1, RELA, NFKBIB, NFKBIE, NFKBIA) leads to Degradation (NFKBIA, NFKBIB, NFKBIE)
- (NFKB1, RELA, NFKBIB, NFKBIE, NFKBIA) leads to (RELA, NFKB1)
- Degradation (NFKBIA, NFKBIB, NFKBIE) -- p
- DIABLO inhibits (BIRC5, XIAP)
- (BIRC5, XIAP) inhibits CASP7
- (BIRC5, XIAP) inhibits CASP9
- CASP9 leads to CASP3
- CASP9 leads to CASP2
- (ptr-mir-29b-1 (MIR29B-1), ptr-mir-29b-2 (MIR29B-2)) inhibits MCL1 (PMID 17404574)
- CYCS leads to APAF1
- APAF1 leads to CASP9
- HELLS inhibits Apoptosis
- MYC leads to BAX
- MYC leads to TP53
- MYC leads to CDKN2A
- BAX leads to (DIABLO, CYCS)
- TP53 leads to BAX
- TP53 leads to (PMAIP1, BBC3, BOK)
- (PMAIP1, BBC3, BOK) leads to Mitochondrion
- CDKN2A inhibits MDM2
- MDM2 inhibits TP53 (PMID 17914240)
- DFFA inhibits DFFB
- DFFB leads to DNA fragmentation

Also drawn, without a connecting line: (IGF2, IGF1); Interferon regulatory factors (IRF1, IRF2, IRF6, IRF5, IRF3, IRF7, IRF4)

Members (87): MIR29B-1, MIR29A, PMAIP1, CASP9, MDM2, BAK1, TRAF3, IRF1, NFKB1, FAS, BIRC2, DIABLO, AKT1, GZMH, TNFRSF21, BAD, NFKBIA, CASP1, RIPK1, IRF2, NFKBIB, LTA, CASP4, IRF6, CASP3, PRF1, TNFRSF1A, IGF1R, RELA, CHUK, BAX, APAF1, TNFRSF1B, CASP10, BIRC3, BID, TNFRSF25, MAPK10, TRAF1, IKBKB, IRF5, DFFA, CYCS, BBC3, IRF3, CASP2, HRK, TP73, SCAF11, CASP7, MYC, TNF, IGF2, CRADD, IKBKG, BOK, TRAF2, CFLAR, BCL2L2, PIK3R1, TRADD, BIRC5, IGF1, TNFRSF10B, JUN, BNIP3L, DFFB, BCL2, IRF7, BCL2L1, IRF4, NFKBIE, TP53, MAP2K4, CDKN2A, CASP8, XIAP, FASLG, TNFSF10, HELLS, FADD, MCL1, CASP6, BCL2L11, MAP3K1, TP63, MIR29B-2

Diagram labels: Fas ligand; IGF1R signaling pathway; Legend; Activator of cell death; Inhibitor of cell death
Literature for components:
- TP53: PMID 10618704
References:
- Mott JL et al. (2007) mir-29 regulates Mcl-1 protein expression and apoptosis. Oncogene. PMID 17404574
- Lakin ND et al. (1999) Regulation of p53 in response to DNA damage. Oncogene. PMID 10618704
- Park SY et al. (2009) miR-29 miRNAs activate p53 by targeting p85 alpha and CDC42. Nat Struct Mol Biol. PMID 19079265
- Bose I et al. (2007) The p53-MDM2 network: from oscillations to apoptosis. J Biosci. PMID 17914240